Organism: Paramagnetospirillum magneticum AMB-1. Proteins placed by automatic annotation (unreviewed entries).

Member: 3-hydroxyacyl-CoA dehydrogenase (EC 1.1.1.35). Genes: amb2990 (Q2W2Y1)
  a (3S)-3-hydroxyacyl-CoA + NAD(+) = a 3-oxoacyl-CoA + NADH + H(+) [RHEA:22432]

Pathway: fatty acid beta-oxidation (lipid metabolism) in Paramagnetospirillum magneticum AMB-1.
